FAD biosynthesis in Thermococcus litoralis DSM 5473

Class: Cofactor biosynthesis. Proteins placed by automatic annotation (unreviewed entries).

Sub-pathway: FAD from FMN
Step 1 of 1: FAD synthase (EC 2.7.7.2). Genes: ribL (OCC_08859, H3ZK96)
  FMN + ATP + H(+) = FAD + diphosphate [RHEA:17237]
